Hypertrophic cardiomyopathy - Carlito syrichta (Philippine tarsier)
KEGG pathway csyr05410
Organism: Carlito syrichta (Philippine tarsier) (Eukaryotes > Animals > Mammals > Primates)
Genes are placed on KEGG's reference pathway by orthology. The organism may not use every step.
Class: Human Diseases > Cardiovascular disease

Interactions and regulation (reference wiring, genes placed by orthology):
- Key: -> activation, -| inhibition, => induced expression, =| repressed expression, --- binding, -+- dissociation, ..> indirect effect, -/- lost interaction, ... state change.
- LAMA1/103267277 [LAMA1_2] --- DAG1
- DAG1 --- DAG1
- ITGB1 group (ITGB1, ITGB4, ITGB5, ITGB6, ITGB7, ITGB8) --- ACTG1 group (ACTG1, 103252825 [ACTB_G1], 103258260 [ACTB_G1], 103263822 [ACTB_G1])
- SSPN --- the complex of SGCD + SGCG/SGCZ + SGCB + SGCA/SGCE
- DTNA --- the complex of SNTA1/103260223 [SNTB] + 103250172 [NOS1]
- CAV3 --- 103250172 [NOS1]
- TNNC1 --- TNNI3; TNNT2
- TNNT2 --- TNNI3; TPM2 group (TPM2, TPM3, TPM4, 103253538 [TPM1], 103262462 [TPM1], 103250795 [TPM3], 103260087 [TPM3], 103267800 [TPM3])
- TNNI3 --- ACTC1
- ACTC1 --- TPM2 group; 103270244 [MYH6_7]/103270245 [MYH6_7]
- 103270244 [MYH6_7]/103270245 [MYH6_7] --- MYL3; MYL2
- MYBPC3 --- 103270244 [MYH6_7]/103270245 [MYH6_7]

Genes:
- 103265660: angiotensin-converting enzyme [K01283; EC 3.4.15.1]
- TNF (103270149): tumor necrosis factor [K03156]
- CACNA1C (103259018): voltage-dependent L-type calcium channel subunit alpha-1C [K04850]
- CACNA1D (103257199): voltage-dependent L-type calcium channel subunit alpha-1D isoform X1 [K04851]
- CACNA1F (103277252): voltage-dependent L-type calcium channel subunit alpha-1F isoform X1 [K04853]
- CACNA1S (103269543): voltage-dependent L-type calcium channel subunit alpha-1S isoform X1 [K04857]
- CACNA2D1 (103249923): voltage-dependent calcium channel subunit alpha-2/delta-1 [K04858]
- CACNA2D2 (103255450): voltage-dependent calcium channel subunit alpha-2/delta-2 isoform X1 [K04859]
- 103269223: voltage-dependent L-type calcium channel subunit beta-1 [K04862]
- CACNB2 (103257552): voltage-dependent L-type calcium channel subunit beta-2 isoform X1 [K04863]
- CACNB3 (103273461): voltage-dependent L-type calcium channel subunit beta-3 isoform X1 [K04864]
- CACNB4 (103273638): voltage-dependent L-type calcium channel subunit beta-4 isoform X1 [K04865]
- CACNG1 (103254510): voltage-dependent calcium channel gamma-1 subunit [K04866]
- CACNG2 (103258624): voltage-dependent calcium channel gamma-2 subunit [K04867]
- CACNG3 (103251459): voltage-dependent calcium channel gamma-3 subunit [K04868]
- CACNG4 (103254513): voltage-dependent calcium channel gamma-4 subunit [K04869]
- 103254512: voltage-dependent calcium channel gamma-5 subunit [K04870]
- 103269993: voltage-dependent calcium channel gamma-5 subunit [K04870]
- CACNG6 (103276476): voltage-dependent calcium channel gamma-6 subunit [K04871]
- CACNG7 (103276478): voltage-dependent calcium channel gamma-7 subunit [K04872]
- RYR2 (103261654): ryanodine receptor 2 [K04962]
- IL6 (103268608): interleukin-6 [K05405]
- IGF1 (103264539): insulin-like growth factor I isoform X1 [K05459]
- LAMA1 (103253595): laminin subunit alpha-1 [K05637]
- 103267277: laminin, alpha 1/2 [K05637]
- ACTG1 (103250241): actin, cytoplasmic 2 [K05692]
- 103252825: actin, cytoplasmic 2 [K05692]
- 103258260: actin-like isoform X1 [K05692]
- 103263822: actin, cytoplasmic 1-like isoform X1 [K05692]
- ITGB1 (103267282): integrin beta-1 isoform X2 [K05719]
- 103253083: sodium/calcium exchanger 3-like [K05849]
- 103254394: LOW QUALITY PROTEIN: sodium/calcium exchanger 3-like [K05849]
- SLC8A1 (103273824): sodium/calcium exchanger 1 [K05849]
- ATP2A1 (103252089): sarcoplasmic/endoplasmic reticulum calcium ATPase 1 isoform X1 [K05853; EC 7.2.2.10]
- ATP2A3 (103263064): sarcoplasmic/endoplasmic reticulum calcium ATPase 3 isoform X1 [K05853; EC 7.2.2.10]
- ATP2A2 (103273725): sarcoplasmic/endoplasmic reticulum calcium ATPase 2 [K05853; EC 7.2.2.10]
- TNNC1 (103257238): troponin C, slow skeletal and cardiac muscles [K05865]
- DAG1 (103265508): dystroglycan isoform X1 [K06265]
- ITGA2B (103272352): integrin alpha-IIb [K06476]
- ITGA1 (103272898): integrin alpha-1 [K06480]
- ITGA2 (103272895): LOW QUALITY PROTEIN: integrin alpha-2 [K06481]
- 103276493: integrin alpha-3-like [K06482]
- ITGA4 (103273427): integrin alpha-4 [K06483]
- ITGA5 (103256307): integrin alpha-5 [K06484]
- ITGA6 (103273336): integrin alpha-6 isoform X2 [K06485]
- ITGAV (103268155): integrin alpha-V [K06487]
- ITGB4 (103252761): integrin beta-4 [K06525]
- ITGA7 (103255294): integrin alpha-7 [K06583]
- ITGA8 (103264529): integrin alpha-8 [K06584]
- 103256188: integrin alpha 9 [K06585]
- ITGA9 (103263605): integrin alpha-9 [K06585]
- ITGA10 (103268448): integrin alpha-10 isoform X1 [K06586]
- ITGA11 (103252907): integrin alpha-11 [K06587]
- ITGB5 (103275476): integrin beta-5 [K06588]
- ITGB6 (103261773): integrin beta-6 isoform X1 [K06589]
- ITGB7 (103274618): integrin beta-7 [K06590]
- ITGB8 (103270895): integrin beta-8 [K06591]
- PRKAA1 (103254435): 5'-AMP-activated protein kinase catalytic subunit alpha-1 [K07198; EC 2.7.11.31]
- PRKAA2 (103255089): 5'-AMP-activated protein kinase catalytic subunit alpha-2 [K07198; EC 2.7.11.31]
- PRKAB2 (103266117): 5'-AMP-activated protein kinase subunit beta-2 isoform X1 [K07199]
- PRKAB1 (103271805): 5'-AMP-activated protein kinase subunit beta-1 isoform X1 [K07199]
- PRKAG3 (103261236): 5'-AMP-activated protein kinase subunit gamma-3 [K07200]
- PRKAG1 (103273453): 5'-AMP-activated protein kinase subunit gamma-1 isoform X1 [K07200]
- PRKAG2 (103275297): 5'-AMP-activated protein kinase subunit gamma-2 isoform X3 [K07200]
- 103250795: tropomyosin alpha-3 chain-like isoform X1 [K09290]
- 103260087: tropomyosin alpha-3 chain isoform X1 [K09290]
- TPM3 (103262877): tropomyosin alpha-3 chain isoform X2 [K09290]
- 103267800: tropomyosin alpha-3 chain-like isoform X1 [K09290]
- AGT (103276903): angiotensinogen [K09821]
- MYL2 (103258791): myosin regulatory light chain 2, ventricular/cardiac muscle isoform [K10351]
- 103253538: tropomyosin alpha-1 chain [K10373]
- 103262462: tropomyosin alpha-4 chain isoform X3 [K10373]
- TPM2 (103265468): tropomyosin beta chain isoform X1 [K10374]
- TPM4 (103276591): tropomyosin alpha-4 chain isoform X1 [K10375]
- TNNI3 (103267496): troponin I, cardiac muscle [K12044]
- TNNT2 (103269546): troponin T, cardiac muscle isoform X1 [K12045]
- ACTC1 (103268331): actin, alpha cardiac muscle 1 isoform X1 [K12314]
- SGCD (103250275): delta-sarcoglycan [K12563]
- SGCG (103276297): gamma-sarcoglycan [K12564]
- SGCA (103267667): alpha-sarcoglycan [K12565]
- SGCB (103259014): beta-sarcoglycan [K12566]
- TTN (103257647): titin isoform X1 [K12567; EC 2.7.11.1]
- MYBPC3 (103251527): myosin-binding protein C, cardiac-type [K12568]
- EMD (103250384): emerin [K12569]
- LMNA (103263292): lamin [K12641]
- MYL3 (103273785): myosin light chain 3 [K12749]
- CAV3 (103256199): caveolin 3 [K12959]
- 103250172: nitric oxide synthase, brain [K13240; EC 1.14.13.39]
- TGFB1 (103254633): transforming growth factor beta-1 [K13375]
- TGFB2 (103254860): transforming growth factor beta-2 isoform X1 [K13376]
- TGFB3 (103260508): transforming growth factor beta-3 [K13377]
- EDN1 (103254108): endothelin-1 [K16366]
- 103270244: myosin-7 [K17751]
- 103270245: myosin-6 [K17751]
- SSPN (103252524): sarcospan [K22194]
- SNTA1 (103258650): alpha-syntrophin [K24063]
- 103260223: beta-syntrophin [K24064]
- DTNA (103252769): dystrobrevin alpha [K26998]
- SGCE (103271380): epsilon-sarcoglycan [K27061]
- SGCZ (103274587): zeta-sarcoglycan [K27062]
